FMN biosynthesis in Providencia sneebia DSM 19967

Class: Cofactor biosynthesis. Proteins placed by automatic annotation (unreviewed entries).

Sub-pathway: FMN from riboflavin (ATP route)
Step 1 of 1: riboflavin kinase (EC 2.7.1.26); FAD synthase (EC 2.7.7.2). Genes: OO7_15324 (K8VZ83)
  riboflavin + ATP = FMN + ADP + H(+) [RHEA:14357]
  FMN + ATP + H(+) = FAD + diphosphate [RHEA:17237]
